Alpha-ribazole biosynthesis in Micromonospora palomenae

Class: Nucleoside biosynthesis. Proteins placed by automatic annotation (unreviewed entries).

Sub-pathway: alpha-ribazole from 5,6-dimethylbenzimidazole
Step 1 of 2: nicotinate-nucleotide--dimethylbenzimidazole phosphoribosyltransferase (EC 2.4.2.21). Genes: cobT (FHX75_13407, A0A561VP19)
  5,6-dimethylbenzimidazole + nicotinate beta-D-ribonucleotide = alpha-ribazole 5'-phosphate + nicotinate + H(+) [RHEA:11196]
